A KEGG organism pathway
Organism: Parachlamydia acanthamoebae (Prokaryotes > Bacteria > Chlamydiota > Parachlamydia)
Genes are placed on KEGG's reference pathway by orthology. The organism may not use every step.

[Reaction sequence 1]
Step 1: Acetyl-CoA <=> Acetyl phosphate. Acetyl-CoA + Orthophosphate <=> CoA + Acetyl phosphate (R00230, EC 2.3.1.8). Catalysed by phosphate acetyltransferase: PUV_12650.
Step 2: Acetyl phosphate <=> Acetate. ATP + Acetate <=> ADP + Acetyl phosphate (R00315, EC 2.7.2.1). Catalysed by acetate kinase: ackA (PUV_20340).

[Further reactions]
- L-Glutamate => 2-Oxoglutarate. L-Glutamate + NAD+ + H2O <=> 2-Oxoglutarate + Ammonia + NADH + H+ (R00243, EC 1.4.1.2). Catalysed by glutamate dehydrogenase: PUV_06050.
- L-Alanine <=> Pyruvate. L-Alanine + NAD+ + H2O <=> Pyruvate + Ammonia + NADH + H+ (R00396, EC 1.4.1.1). Catalysed by alanine dehydrogenase: ald (PUV_03550).

This pathway is Taurine and hypotaurine metabolism - Parachlamydia acanthamoebae.
KEGG pathway puv00430
Class: Metabolism > Metabolism of other amino acids

[Modules complete in this genome]
- Phosphate acetyltransferase-acetate kinase pathway, acetyl-CoA => acetate (M00579)
